Glycine biosynthesis in Sedimenticola selenatireducens

Class: Amino-acid biosynthesis. Proteins placed by automatic annotation (unreviewed entries).

Sub-pathway: glycine from L-serine
Step 1 of 1: glycine hydroxymethyltransferase (EC 2.1.2.1). Genes: glyA (FHP88_18010, A0A558DLR8)
  (6R)-5,10-methylene-5,6,7,8-tetrahydrofolate + glycine + H2O = (6S)-5,6,7,8-tetrahydrofolate + L-serine [RHEA:15481]
